# DNA damage response > nucleotide excision repair (NER) > transcription-coupled nucleotide excision repair (TC-NER) > DNA repair protein (CSA)

Organism: Zea mays
Source: MapMan bin assignment (MapMan store resource 537)

Genes assigned to this bin (1):
- LOC100275606 (uncharacterized LOC100275606)

Identifier: 14.6.2.1
Parent bin: DNA damage response > nucleotide excision repair (NER) > transcription-coupled nucleotide excision repair (TC-NER)
